L-proline biosynthesis in Geopseudomonas sagittaria

Class: Amino-acid biosynthesis. Proteins placed by automatic annotation (unreviewed entries).

Sub-pathway: L-glutamate 5-semialdehyde from L-glutamate
Step 1 of 2: glutamate 5-kinase (EC 2.7.2.11). Genes: proB (SAMN05216229_10489, A0A1I5RY27)
  L-glutamate + ATP = L-glutamyl 5-phosphate + ADP [RHEA:14877]
Step 2 of 2: glutamate-5-semialdehyde dehydrogenase (EC 1.2.1.41). Genes: proA (SAMN05216229_101343, A0A1I5P6F6)
  L-glutamate 5-semialdehyde + phosphate + NADP(+) = L-glutamyl 5-phosphate + NADPH + H(+) [RHEA:19541]

Sub-pathway: L-proline from L-glutamate 5-semialdehyde
Step 1 of 1: pyrroline-5-carboxylate reductase (EC 1.5.1.2). Genes: proC (SAMN05216229_104210, A0A1I5S665)
  L-proline + NAD(+) = (S)-1-pyrroline-5-carboxylate + NADH + 2 H(+) [RHEA:14105]
  L-proline + NADP(+) = (S)-1-pyrroline-5-carboxylate + NADPH + 2 H(+) [RHEA:14109]
